Ribosome - Stenotrophomonas cyclobalanopsidis
KEGG pathway scyc03010
Organism: Stenotrophomonas cyclobalanopsidis (Prokaryotes > Bacteria > other Gammaproteobacteria > Stenotrophomonas)
Genes are placed on KEGG's reference pathway by orthology. The organism may not use every step.
Only part of this genome's gene assignments is listed here.
Class: Genetic Information Processing > Translation

[Genes]
* rplA (AB1723_00030): large subunit ribosomal protein L1 [K02863]
* rplJ (AB1723_00035): large subunit ribosomal protein L10 [K02864]
* rplK (AB1723_00025): large subunit ribosomal protein L11 [K02867]
* rplN (AB1723_00130): large subunit ribosomal protein L14 [K02874]
* rplO (AB1723_00175): large subunit ribosomal protein L15 [K02876]
* rplP (AB1723_00115): large subunit ribosomal protein L16 [K02878]
* rplQ (AB1723_00205): large subunit ribosomal protein L17 [K02879]
* rplR (AB1723_00160): large subunit ribosomal protein L18 [K02881]
* rplB (AB1723_00095): large subunit ribosomal protein L2 [K02886]
* rplT (AB1723_08645): large subunit ribosomal protein L20 [K02887]
* rplU (AB1723_01695): large subunit ribosomal protein L21 [K02888]
* rplV (AB1723_00105): large subunit ribosomal protein L22 [K02890]
* rplW (AB1723_00090): large subunit ribosomal protein L23 [K02892]
* rplX (AB1723_00135): large subunit ribosomal protein L24 [K02895]
* rpmA (AB1723_01700): large subunit ribosomal protein L27 [K02899]
* rpmB (AB1723_14690): large subunit ribosomal protein L28 [K02902]
* rpmC (AB1723_00120): large subunit ribosomal protein L29 [K02904]
* rplC (AB1723_00080): large subunit ribosomal protein L3 [K02906]
* rpmD (AB1723_00170): large subunit ribosomal protein L30 [K02907]
* rpmF (AB1723_00710): large subunit ribosomal protein L32 [K02911]
* rpmG (AB1723_14685): large subunit ribosomal protein L33 [K02913]
* rpmH (AB1723_15195): large subunit ribosomal protein L34 [K02914]
* rpmI (AB1723_08650): large subunit ribosomal protein L35 [K02916]
* ykgO (AB1723_04320): large subunit ribosomal protein L36 [K02919]
* rplE (AB1723_00140): large subunit ribosomal protein L5 [K02931]
* rplL (AB1723_00040): large subunit ribosomal protein L7/L12 [K02935]
* rplI (AB1723_07595): large subunit ribosomal protein L9 [K02939]
* rpsA (AB1723_04330): small subunit ribosomal protein S1 [K02945]
* rpsK (AB1723_00190): small subunit ribosomal protein S11 [K02948]
* rpsL (AB1723_00055): small subunit ribosomal protein S12 [K02950]
* rpsM (AB1723_00185): small subunit ribosomal protein S13 [K02952]
* rpsN (AB1723_00145): small subunit ribosomal protein S14 [K02954]
* rpsO (AB1723_08690): small subunit ribosomal protein S15 [K02956]
* rpsP (AB1723_01890): small subunit ribosomal protein S16 [K02959]
* rpsQ (AB1723_00125): small subunit ribosomal protein S17 [K02961]
* rpsR (AB1723_07600): small subunit ribosomal protein S18 [K02963]
* rpsS (AB1723_00100): small subunit ribosomal protein S19 [K02965]
* rpsB (AB1723_02485): small subunit ribosomal protein S2 [K02967]
* rpsU (AB1723_17275): small subunit ribosomal protein S21 [K02970]
* rpsC (AB1723_00110): small subunit ribosomal protein S3 [K02982]
* rpsD (AB1723_00195): small subunit ribosomal protein S4 [K02986]
* rpsE (AB1723_00165): small subunit ribosomal protein S5 [K02988]
* rpsF (AB1723_07605): small subunit ribosomal protein S6 [K02990]
* rpsG (AB1723_00060): small subunit ribosomal protein S7 [K02992]
* rpsH (AB1723_00150): small subunit ribosomal protein S8 [K02994]
* rpsI (AB1723_13345): small subunit ribosomal protein S9 [K02996]
